A KEGG organism pathway
Organism: Ochotona princeps (American pika) (Eukaryotes > Animals > Mammals > Lagomorpha)
Genes are placed on KEGG's reference pathway by orthology. The organism may not use every step.

[Interactions and regulation (reference wiring, genes placed by orthology)]
The complex of WASF1 + ABI2 + BRK1 + NCKAP1L/NCKAP1 + CYFIP1/CYFIP2 activates ARPC5L group (ARPC5L, ARPC5, ARPC4, ARPC3, ARPC1B, ARPC1A, ACTR3, ACTR3B, ACTR2, ARPC2).
ARPC5L group activates ACTG1/ACTB.
WNT16 group (WNT16, WNT4, WNT1, WNT2, WNT2B, WNT3, WNT3A, WNT5A, WNT5B, WNT6, WNT7A, WNT7B, WNT8B, WNT8A, WNT10A, WNT10B, WNT11, WNT9B, WNT9A) activates the complex of LRP5/LRP6 + FZD9 group (FZD9, FZD10, FZD2, FZD8, FZD5, FZD3, FZD7, FZD1, FZD4, FZD6).
The complex of LRP5/LRP6 + FZD9 group activates DVL2/DVL1/DVL3.
DVL2/DVL1/DVL3 inhibits the complex of GSK3B + AXIN1/AXIN2 + APC2/APC.
CDH2 group (CDH2, CDH3, CDH4, CDH5, CDH7, CDH11, CDH12, CDH13, CDH15, CDH16, CDH17, CDH18, CDH20, CDH19, CDH23, CDH22, CDH1, 105942393 [CDH2], 101535759 [CDH10]) dissociates from CTNND1/CTNND2 and CTNNB1.
CTNND1/CTNND2 activates VAV1/VAV3/VAV2.
CTNND1/CTNND2 inhibits RHOA/101535305 [RHOA].
VAV1/VAV3/VAV2 activates CDC42/101535581 [CDC42] and RAC1 group (RAC1, RAC2, RAC3, 101527518 [RAC1]).
RHOA/101535305 [RHOA] activates ROCK1/ROCK2.
ROCK1/ROCK2 indirectly activates CHUK/IKBKB/IKBKG.
CHUK/IKBKB/IKBKG phosphorylates NFKBIA.
NFKBIA dissociates from the complex of NFKB1 + RELA.
CTNNB1 indirectly activates CTNNB1.
CTNNB1 dissociates from CTNNA1/CTNNA2/CTNNA3.
CTNNB1 activates the complex of LEF1 group (LEF1, TCF7, TCF7L2, TCF7L1) + CREBBP/EP300.
CTNNA1/CTNNA2/CTNNA3 inhibits CHUK/IKBKB/IKBKG.
GSK3B inhibits CTNNB1 by phosphorylation.
The complex of PCDHAC1/101524324 [PCDHA]/101525192 [PCDHA] + PCDHB6/101524802 [PCDHB] + PCDHGC5/PCDHGC3/PCDHGC4 inhibits PTK2B and PTK2.
PTK2B inhibits RAC1 group.
PTK2B inhibits GSK3B by phosphorylation.
RAC1 group activates WASF1.
PCDHGC5/PCDHGC3/PCDHGC4 indirectly activates AXIN1/AXIN2.
AXIN1/AXIN2 activates the complex of GSK3B + APC2/APC + CSNK1A1 group (CSNK1A1, 101516511 [CSNK1A], 101516751 [CSNK1A], 101519529 [CSNK1A], 101519787 [CSNK1A], 101520021 [CSNK1A], 101522229 [CSNK1A], 101530428 [CSNK1A], 101530782 [CSNK1A], 101532141 [CSNK1A], 101534687 [CSNK1A], 101535269 [CSNK1A]).
PCDHGC5/PCDHGC3/PCDHGC4 inhibits CTNNB1.
PPP1R1B inhibits PPP1CB/PPP1CA/PPP1CC.
CDH2 group binds CTNNB1, JUP and CTNND1/CTNND2.
CDH2 group activates ERBB2, FGFR1, MET, FLT4/KDR, IGF1R and PDGFRA/PDGFRB.
CTNND1/CTNND2 activates ARHGAP35.
ARHGAP35 inhibits RHOA/101535305 [RHOA].
JUP binds CTNNA1/CTNNA2/CTNNA3.
CTNNA1/CTNNA2/CTNNA3 binds AJUBA/WTIP/LIMD1, ACTG1/ACTB and FMN1 group (FMN1, AFDN, LIMA1, TJP1, VCL, ACTN1, ACTN4).
CTNNA1/CTNNA2/CTNNA3 activates the complex of WWC1 + NF2.
AJUBA/WTIP/LIMD1 indirectly activates the complex of TEAD3 group (TEAD3, TEAD2, TEAD1, TEAD4) + YAP1/WWTR1.
AJUBA/WTIP/LIMD1 inhibits the complex of LATS1/LATS2 + MOB1B/MOB1A/101534196 [MOB1].
The complex of LATS1/LATS2 + MOB1B/MOB1A/101534196 [MOB1] inhibits the complex of TEAD3 group + YAP1/WWTR1 by phosphorylation.
FMN1 group binds ACTG1/ACTB.
CTNNB1 binds CTNNA1/CTNNA2/CTNNA3.
WWC1 activates the complex of LATS1/LATS2 + MOB1B/MOB1A/101534196 [MOB1].
NF2 activates the complex of SAV1 + STK3.
The complex of SAV1 + STK3 activates LATS1/LATS2 by phosphorylation.
PCDH9 group (PCDH9, PCDH20, PCDH1, PCDH7, PCDH11X) inhibits PPP1CB/PPP1CA/PPP1CC and CTNNB1.
PCDH19 group (PCDH19, PCDH18, PCDH10, PCDH12, PCDH17, PCDH8) indirectly activates the complex of GSK3B + APC2/APC + CSNK1A1 group.
PCDH19 group activates TAOK3/TAOK1/TAOK2.
PCDH19 group binds CDH2/CDH11/105942393 [CDH2].
TAOK3/TAOK1/TAOK2 activates MAP2K3 by phosphorylation.
MAP2K3 activates MAPK11 group (MAPK11, MAPK12, MAPK14, MAPK13) by phosphorylation.
MAPK11 group activates the complex of CDH2/105942393 [CDH2] + PCDH19 group + TAOK3/TAOK1/TAOK2.
ERBB2 indirectly activates RRAS2 group (RRAS2, MRAS, HRAS, KRAS, NRAS, RRAS, 101520719 [MRAS]).
RRAS2 group activates RAF1.
RAF1 activates MAP2K1/MAP2K2/105942099 [MAP2K2] by phosphorylation.
MAP2K1/MAP2K2/105942099 [MAP2K2] activates MAPK3/101525427 [ERK] by phosphorylation.
PCDH19 group binds CDH2/105942393 [CDH2] and the complex of WASF1 + ABI2 + BRK1 + NCKAP1L/NCKAP1 + CYFIP1/CYFIP2.
The complex of WASF1 + ABI2 + BRK1 + NCKAP1L/NCKAP1 + CYFIP1/CYFIP2 activates ARPC5L group.
ACTG1/ACTB indirectly activates CDH2/105942393 [CDH2] and GABRR3 group (GABRR3, GABRR2, GABRR1, GABRA1, GABRA3, GABRA6, GABRA5, GABRA4, GABRA2, GABRB3, GABRB2, GABRB1, GABRD, GABRE, GABRG3, GABRG2, GABRG1, GABRP, GABRQ, 101517564 [GABRA]).
PCDH19 group binds GABRR3 group.
DSG1 binds ERBIN.
ERBIN inhibits SHOC2.
SHOC2 activates RRAS2 group.
DSG3 binds PKP1.
PKP1 inhibits the complex of YWHAQ group (YWHAQ, YWHAZ, YWHAB, YWHAE, YWHAG, YWHAH, 101531170 [YWHAG_H]) + YAP1/WWTR1.
PKP2 indirectly activates YAP1/WWTR1.
PCDH15 binds CDH23.
CDH23 binds USH1C/USH1G.
USH1C/USH1G binds MYO1F group (MYO1F, MYO1A, MYO1H, MYO1E, MYO1C, MYO1B, MYO1D, MYO1G, MYO7A).
CDH23 binds PCDH15.
PCDH15 binds the complex of LHFPL2 group (LHFPL2, LHFPL3, LHFPL5, LHFPL6, LHFPL4, LHFPL1) + TMIE + TMC8 group (TMC8, TMC6, TMC2, TMC3, TMC5, TMC7, TMC1, TMC4) + CIB2.
WNT16 group activates the complex of LRP5/LRP6 + FZD9 group.
The complex of LRP5/LRP6 + FZD9 group indirectly activates CTNNB1.
CTNNB1 activates the complex of LEF1 group + CREBBP/EP300.
The complex of DSG4 group (DSG4, DSG1, DSG2, DSG3) + DSC1/DSC2/DSC3 binds the complex of PKP1/PKP2/118760601 [PKP3] + DSP + JUP.
The complex of DSG4 group + DSC1/DSC2/DSC3 indirectly activates GJA1 and SCN3B group (SCN3B, SCN1B, SCN2B, SCN5A).
The complex of PKP1/PKP2/118760601 [PKP3] + DSP + JUP binds KRT38 group (KRT38, KRT32, KRT36, KRT19, KRT25, KRT26, KRT12, KRT35, KRT17, KRT16, KRT24, KRT27, KRT28, KRT10, KRT20, KRT23, KRT39, KRT40, KRT18, KRT8, KRT78, KRT3, KRT74, KRT80, KRT79, KRT4, KRT77, KRT1, KRT5, KRT82, KRT84, KRT7, DES, VIM, 101516155 [KRT1], 101516398 [KRT1], 101521442 [KRT1], 101521677 [KRT1], 101521923 [KRT1], 101536721 [KRT1], 101516825 [KRT2], 101517471 [KRT2], 101517718 [KRT2], 101523923 [KRT2], 101524626 [KRT2], 101525100 [KRT2], 101525820 [KRT2], 101526064 [KRT2], 101526310 [KRT2]).
JUP inhibits CTNNB1.
DCHS1/DCHS2 binds FAT4.
FAT4 binds AMOTL1/AMOTL2, the complex of MPDZ + PALS1 and ATN1/RERE.
CELSR3/CELSR2/CELSR1 binds the complex of CELSR3/CELSR2/CELSR1 + VANGL1/VANGL2.
FAT3/FAT1/FAT2 binds ATN1/RERE, ABI2 group (ABI2, NCKAP1L, NCKAP1, CYFIP1, CYFIP2, BRK1, WASF1) and EVL/ENAH/VASP.
VANGL1/VANGL2 activates PRICKLE3 group (PRICKLE3, PRICKLE1, PRICKLE4, PRICKLE2).
WNT5A/WNT5B/WNT11 activates the complex of CELSR3/CELSR2/CELSR1 + FZD9 group.
The complex of CELSR3/CELSR2/CELSR1 + FZD9 group activates the complex of DVL2/DVL1/DVL3 + ANKRD6.
The complex of DVL2/DVL1/DVL3 + ANKRD6 activates DAAM1/DAAM2.
The complex of DVL2/DVL1/DVL3 + ANKRD6 indirectly activates RAC1 group.
DAAM1/DAAM2 dissociates from RHOA/101535305 [RHOA].
RHOA/101535305 [RHOA] indirectly activates MAPK8/MAPK9/MAPK10.
RAC1 group indirectly activates MAPK8/MAPK9/MAPK10.

[Genes]
WNT2 (101519545): protein Wnt-2 [K00182]
WNT2B (101535993): protein Wnt-2b [K00182]
WNT3 (101519718): proto-oncogene Wnt-3 [K00312]
WNT3A (101531097): protein Wnt-3a [K00312]
WNT4 (101532229): protein Wnt-4 [K00408]
WNT5A (101526139): protein Wnt-5a [K00444]
WNT5B (101533147): protein Wnt-5b [K00444]
WNT6 (101518428): protein Wnt-6 [K00445]
WNT7A (101525411): protein Wnt-7a isoform X1 [K00572]
WNT7B (101527317): protein Wnt-7b isoform X1 [K00572]
WNT8B (101530831): protein Wnt-8b [K00714]
WNT8A (101535038): protein Wnt-8a [K00714]
WNT9B (101519468): protein Wnt-9b [K01064]
WNT9A (101535462): protein Wnt-9a [K01064]
WNT10A (101518185): protein Wnt-10a [K01357]
WNT10B (101526780): protein Wnt-10b [K01357]
WNT11 (101530628): protein Wnt-11 isoform X1 [K01384]
WNT16 (101521646): protein Wnt-16 [K01558]
APC2 (101516222): adenomatous polyposis coli protein 2 [K02085]
APC (101526321): adenomatous polyposis coli protein [K02085]
CTNNB1 (101528934): catenin beta-1 isoform X1 [K02105]
AXIN1 (101533051): axin-1 isoform X1 [K02157]
FZD2 (101520542): frizzled-2 [K02235]
FZD3 (101528374): frizzled-3 [K02329]
DVL2 (101516456): segment polarity protein dishevelled homolog DVL-2 isoform X1 [K02353]
DVL1 (101522688): segment polarity protein dishevelled homolog DVL-1 [K02353]
DVL3 (101528918): segment polarity protein dishevelled homolog DVL-3 isoform X1 [K02353]
FZD4 (101518239): frizzled-4 [K02354]
FZD8 (101517741): frizzled-8 [K02375]
FZD5 (101532093): frizzled-5 [K02375]
FZD6 (101524151): frizzled-6 [K02376]
FZD7 (101519819): frizzled-7 [K02432]
FZD1 (101528861): frizzled-1 [K02432]
NFKB1 (101531611): LOW QUALITY PROTEIN: nuclear factor NF-kappa-B p105 subunit [K02580]
TCF7 (101526730): transcription factor 7 isoform X2 [K02620]
HRAS (101531636): GTPase HRas [K02833]
FZD9 (101519524): frizzled-9 [K02842]
FZD10 (101520287): frizzled-10 [K02842]
LRP5 (101517031): low-density lipoprotein receptor-related protein 5 [K03068]
LRP6 (101517587): low-density lipoprotein receptor-related protein 6 [K03068]
GSK3B (101533693): glycogen synthase kinase-3 beta isoform X1 [K03083; EC 2.7.11.26]
WNT1 (101526533): proto-oncogene Wnt-1 [K03209]
FGFR1 (101534918): fibroblast growth factor receptor 1 isoform X1 [K04362; EC 2.7.10.1]
PDGFRA (101516125): platelet-derived growth factor receptor alpha [K04363; EC 2.7.10.1]
RAF1 (101534290): RAF proto-oncogene serine/threonine-protein kinase isoform X2 [K04366; EC 2.7.11.1]
MAP2K1 (101533612): dual specificity mitogen-activated protein kinase kinase 1 [K04368; EC 2.7.12.2]
MAP2K2 (101529486): dual specificity mitogen-activated protein kinase kinase 2 [K04369; EC 2.7.12.2]
105942099: LOW QUALITY PROTEIN: dual specificity mitogen-activated protein kinase kinase 2-like [K04369; EC 2.7.12.2]
101525427: mitogen-activated protein kinase 1 [K04371; EC 2.7.11.24]
MAPK3 (101530701): mitogen-activated protein kinase 3 isoform X1 [K04371; EC 2.7.11.24]
AXIN2 (101522655): axin-2 isoform X1 [K04385]
101527518: ras-related C3 botulinum toxin substrate 1-like [K04392]
RAC1 (101532428): ras-related C3 botulinum toxin substrate 1 [K04392]
CDC42 (101532470): cell division control protein 42 homolog isoform X1 [K04393]
101535581: cell division control protein 42 homolog [K04393]
STK3 (101520805): serine/threonine-protein kinase 3 [K04412]
TAOK3 (101523244): serine/threonine-protein kinase TAO3 isoform X1 [K04429; EC 2.7.11.1]
TAOK1 (101523711): serine/threonine-protein kinase TAO1 [K04429; EC 2.7.11.1]
TAOK2 (101532941): serine/threonine-protein kinase TAO2 isoform X1 [K04429; EC 2.7.11.1]
MAP2K3 (101517788): dual specificity mitogen-activated protein kinase kinase 3 [K04432; EC 2.7.12.2]
MAPK8 (101518695): mitogen-activated protein kinase 8 [K04440; EC 2.7.11.24]
MAPK9 (101524844): mitogen-activated protein kinase 9 isoform X1 [K04440; EC 2.7.11.24]
MAPK10 (101531453): mitogen-activated protein kinase 10 isoform X1 [K04440; EC 2.7.11.24]
MAPK11 (101524339): mitogen-activated protein kinase 11 [K04441; EC 2.7.11.24]
MAPK12 (101524571): mitogen-activated protein kinase 12 isoform X1 [K04441; EC 2.7.11.24]
MAPK14 (101525120): mitogen-activated protein kinase 14 isoform X1 [K04441; EC 2.7.11.24]
MAPK13 (101525684): mitogen-activated protein kinase 13 [K04441; EC 2.7.11.24]
CHUK (101536073): inhibitor of nuclear factor kappa-B kinase subunit alpha [K04467; EC 2.7.11.10]
TCF7L1 (101522406): transcription factor 7-like 1 [K04490]
TCF7L2 (101521047): transcription factor 7-like 2 isoform X4 [K04491]
LEF1 (101525298): lymphoid enhancer-binding factor 1 isoform X3 [K04492]
CREBBP (101517073): CREB-binding protein isoform X1 [K04498; EC 2.3.1.48]
EP300 (101518802): histone acetyltransferase p300 isoform X1 [K04498; EC 2.3.1.48]
VANGL1 (101526875): vang-like protein 1 isoform X1 [K04510]
VANGL2 (101532628): vang-like protein 2 isoform X2 [K04510]
PRICKLE3 (101519366): prickle planar cell polarity protein 3 [K04511]
PRICKLE1 (101522088): prickle-like protein 1 [K04511]
PRICKLE4 (101528073): prickle-like protein 4 [K04511]
PRICKLE2 (101534606): prickle-like protein 2 [K04511]
DAAM1 (101526519): disheveled-associated activator of morphogenesis 1 [K04512]
DAAM2 (101530214): disheveled-associated activator of morphogenesis 2 isoform X1 [K04512]
RHOA (101525255): transforming protein RhoA isoform X1 [K04513]
101535305: transforming protein RhoA-like isoform X1 [K04513]
ROCK1 (101530829): rho-associated protein kinase 1 [K04514; EC 2.7.11.39]
PSEN2 (101521444): presenilin-2 isoform X1 [K04522; EC 3.4.23.-]
CELSR1 (101531451): cadherin EGF LAG seven-pass G-type receptor 1 [K04600]
CELSR2 (101528041): cadherin EGF LAG seven-pass G-type receptor 2 isoform X1 [K04601]
CELSR3 (101534607): cadherin EGF LAG seven-pass G-type receptor 3 [K04602]
NFKBIA (101536420): NF-kappa-B inhibitor alpha [K04734]
RELA (101530066): transcription factor p65 [K04735]
SCN5A (101524719): sodium channel protein type 5 subunit alpha isoform X4 [K04838]
SCN1B (101535397): sodium channel subunit beta-1 [K04845]
SCN2B (101529362): sodium channel subunit beta-2 [K04846]
SCN3B (101516832): sodium channel subunit beta-3 [K04847]
ERBB2 (101527578): receptor tyrosine-protein kinase erbB-2 isoform X4 [K05083; EC 2.7.10.1]
IGF1R (101535483): insulin-like growth factor 1 receptor isoform X1 [K05087; EC 2.7.10.1]
PDGFRB (101516431): platelet-derived growth factor receptor beta isoform X1 [K05089; EC 2.7.10.1]
FLT4 (101532426): vascular endothelial growth factor receptor 3 [K05097; EC 2.7.10.1]
KDR (101525767): vascular endothelial growth factor receptor 2 isoform X2 [K05098; EC 2.7.10.1]
MET (101535058): hepatocyte growth factor receptor [K05099; EC 2.7.10.1]
RYK (101528712): tyrosine-protein kinase RYK isoform X1 [K05128; EC 2.7.10.1]
101517564: LOW QUALITY PROTEIN: gamma-aminobutyric acid receptor subunit alpha-5-like [K05175]
GABRA1 (101519931): gamma-aminobutyric acid receptor subunit alpha-1 [K05175]
GABRA3 (101519973): gamma-aminobutyric acid receptor subunit alpha-3 [K05175]
GABRA6 (101520345): gamma-aminobutyric acid receptor subunit alpha-6 isoform X1 [K05175]
GABRA5 (101520700): gamma-aminobutyric acid receptor subunit alpha-5 [K05175]
GABRA4 (101535263): gamma-aminobutyric acid receptor subunit alpha-4 isoform X1 [K05175]
GABRA2 (101536067): gamma-aminobutyric acid receptor subunit alpha-2 isoform X2 [K05175]
GABRB3 (101517107): gamma-aminobutyric acid receptor subunit beta-3 isoform X1 [K05181]
GABRB2 (101520585): gamma-aminobutyric acid receptor subunit beta-2 isoform X1 [K05181]
GABRB1 (101521533): gamma-aminobutyric acid receptor subunit beta-1 [K05181]
GABRD (101521024): gamma-aminobutyric acid receptor subunit delta [K05184]
GABRE (101520392): gamma-aminobutyric acid receptor subunit epsilon [K05185]
GABRG3 (101517522): gamma-aminobutyric acid receptor subunit gamma-3 [K05186]
GABRG2 (101519526): gamma-aminobutyric acid receptor subunit gamma-2 isoform X1 [K05186]
GABRG1 (101536309): gamma-aminobutyric acid receptor subunit gamma-1 [K05186]
GABRP (101534555): LOW QUALITY PROTEIN: gamma-aminobutyric acid receptor subunit pi [K05189]
GABRR3 (101527259): gamma-aminobutyric acid receptor subunit rho-3 [K05190]
GABRR2 (101535593): gamma-aminobutyric acid receptor subunit rho-2 [K05190]
GABRR1 (101535827): gamma-aminobutyric acid receptor subunit rho-1 isoform X1 [K05190]
GABRQ (101519728): gamma-aminobutyric acid receptor subunit theta [K05192]
ATN1 (101517352): atrophin-1 (dentatorubral-pallidoluysian atrophy protein) [K05626]
RERE (101535643): arginine-glutamic acid dipeptide repeats protein [K05628]
CDH1 (101529529): cadherin-1 [K05689]
CTNND1 (101534127): catenin delta-1 [K05690]
CTNNA1 (101517822): catenin alpha-1 isoform X1 [K05691]
CTNNA2 (101521248): catenin alpha-2 isoform X1 [K05691]
CTNNA3 (101533729): catenin alpha-3 [K05691]
ACTG1 (101518086): actin, cytoplasmic 2 [K05692]
ACTB (101525072): actin, cytoplasmic 1 [K05692]
ACTN1 (101519262): alpha-actinin-1 isoform X1 [K05699]
ACTN4 (101519558): alpha-actinin-4 isoform X1 [K05699]
VCL (101529934): vinculin isoform X1 [K05700]
TJP1 (101519063): tight junction protein ZO-1 [K05701]
AFDN (101527677): afadin [K05702]
PTK2 (101527700): focal adhesion kinase 1 isoform X21 [K05725; EC 2.7.10.2]
VAV1 (101523885): proto-oncogene vav [K05730]
VAV3 (101530917): guanine nucleotide exchange factor VAV3 isoform X2 [K05730]
VAV2 (101531375): guanine nucleotide exchange factor VAV2 [K05730]
ARHGAP35 (101535885): rho GTPase-activating protein 35 [K05732]
ENAH (101518123): protein enabled homolog [K05746]
CYFIP1 (101518667): cytoplasmic FMR1-interacting protein 1 isoform X1 [K05749]
CYFIP2 (101531666): cytoplasmic FMR1-interacting protein 2 [K05749]
NCKAP1L (101525894): nck-associated protein 1-like [K05750]
NCKAP1 (101529165): nck-associated protein 1 [K05750]
ABI2 (101517772): abl interactor 2 isoform X5 [K05751]
BRK1 (101530593): protein BRICK1 [K05752]
WASF1 (101519420): wiskott-Aldrich syndrome protein family member 1 isoform X1 [K05753]
ARPC5L (101517018): actin-related protein 2/3 complex subunit 5-like protein [K05754]
ARPC5 (101518992): actin-related protein 2/3 complex subunit 5 isoform X1 [K05754]
ARPC4 (101528933): actin-related protein 2/3 complex subunit 4 [K05755]
ARPC3 (101533772): actin-related protein 2/3 complex subunit 3 [K05756]
ARPC1B (101528031): actin-related protein 2/3 complex subunit 1B [K05757]
ARPC1A (101530009): actin-related protein 2/3 complex subunit 1A [K05757]
ARPC2 (101522008): actin-related protein 2/3 complex subunit 2 isoform X1 [K05758]
PTK2B (101526211): protein-tyrosine kinase 2-beta isoform X1 [K05871; EC 2.7.10.2]
PALS1 (101523193): MAGUK p55 subfamily member 5 [K06091]
MPDZ (101534116): multiple PDZ domain protein [K06095]
AMOTL1 (101519765): angiomotin like [K06104]
AMOTL2 (101528953): angiomotin like [K06104]
PSENEN (101532170): gamma-secretase subunit PEN-2 [K06170]
118758557: LOW QUALITY PROTEIN: gamma-secretase subunit PEN-2-like [K06170]
NCSTN (101532149): nicastrin isoform X1 [K06171]
APH1A (101522225): gamma-secretase subunit APH-1A isoform X1 [K06172]
APH1B (101522847): gamma-secretase subunit APH-1B isoform X1 [K06172]
PPP1CB (101522201): serine/threonine-protein phosphatase PP1-beta catalytic subunit isoform X1 [K06269; EC 3.1.3.16]
PPP1CA (101525073): serine/threonine-protein phosphatase PP1-alpha catalytic subunit isoform X1 [K06269; EC 3.1.3.16]
PPP1CC (101533284): serine/threonine-protein phosphatase PP1-gamma catalytic subunit isoform X1 [K06269; EC 3.1.3.16]
VASP (101520387): vasodilator-stimulated phosphoprotein [K06274]
CDH5 (101528463): cadherin-5 [K06533]
YWHAE (101526755): 14-3-3 protein epsilon [K06630]
MOB1B (101523886): MOB kinase activator 1 [K06685]
MOB1A (101533350): MOB kinase activator 1 [K06685]
101534196: MOB kinase activator 1 [K06685]
ADAM10 (101527689): disintegrin and metalloproteinase domain-containing protein 10 [K06704; EC 3.4.24.81]
CDH2 (101524298): cadherin-2 [K06736]
105942393: LOW QUALITY PROTEIN: cadherin-2-like [K06736]
CDH3 (101516175): cadherin 3, type 1, P-cadherin [K06796]
CDH4 (101531509): cadherin 4, type 1, R-cadherin [K06797]
CDH7 (101522532): cadherin 7, type 2 [K06799]
101535759: cadherin 10, type 2, T2-cadherin [K06802]
CDH11 (101527964): cadherin 11, type 2, OB-cadherin [K06803]
CDH12 (101535526): cadherin 12, type 2, N-cadherin 2 [K06804]
CDH18 (101535277): cadherin 18, type 2 [K06805]
CDH19 (101535176): cadherin 19, type 2 [K06806]
CDH20 (101518279): cadherin 20, type 2 [K06807]
CDH13 (101526886): cadherin-13 [K06808]
CDH15 (101534465): cadherin 15, M-cadherin [K06809]
CDH16 (101530188): cadherin 16, KSP-cadherin [K06810]
CDH17 (101526113): cadherin 17, LI cadherin [K06811]
CDH22 (101533568): cadherin 22 [K06812]
CDH23 (101520572): cadherin 23 [K06813]
IKBKB (101517015): inhibitor of nuclear factor kappa-B kinase subunit beta isoform X1 [K07209; EC 2.7.11.10]
IKBKG (101535976): NF-kappa-B essential modulator [K07210]
GJA1 (101516430): gap junction alpha-1 protein [K07372]
DSG1 (101525974): desmoglein 1 [K07596]
DSG2 (101536648): desmoglein 2 [K07597]
DSG3 (101536396): desmoglein 3 [K07598]
DSG4 (101526217): desmoglein 4 [K07599]
DSC1 (101525576): desmocollin 1 [K07600]
DSC2 (101525167): desmocollin-2 isoform X1 [K07601]
DSC3 (101524775): desmocollin 3 [K07602]
101516155: keratin, type I cuticular Ha3-II-like [K07604]
101516398: keratin, type I cuticular Ha1 [K07604]
KRT38 (101516634): keratin, type I cuticular Ha8 isoform X1 [K07604]
KRT32 (101516883): keratin, type I cuticular Ha2 [K07604]
KRT36 (101517122): keratin, type I cuticular Ha6 [K07604]
KRT19 (101517370): keratin, type I cytoskeletal 19 [K07604]
KRT25 (101518439): keratin, type I cytoskeletal 25 [K07604]
KRT26 (101518678): keratin, type I cytoskeletal 26 [K07604]
KRT12 (101518915): keratin, type I cytoskeletal 12 [K07604]
KRT35 (101521199): keratin, type I cuticular Ha5 [K07604]
101521442: keratin, type I cytoskeletal 13 [K07604]
101521677: keratin, type I cytoskeletal 15 [K07604]
101521923: keratin, type I cytoskeletal 14 isoform X1 [K07604]
KRT17 (101522180): keratin, type I cytoskeletal 17 isoform X1 [K07604]
KRT16 (101522444): keratin, type I cytoskeletal 16 isoform X1 [K07604]
KRT24 (101531634): keratin, type I cytoskeletal 24 [K07604]
KRT27 (101531863): keratin, type I cytoskeletal 27 [K07604]
KRT28 (101532103): LOW QUALITY PROTEIN: keratin, type I cytoskeletal 28 [K07604]
KRT10 (101532345): LOW QUALITY PROTEIN: keratin, type I cytoskeletal 10 [K07604]
KRT20 (101532585): LOW QUALITY PROTEIN: keratin, type I cytoskeletal 20 [K07604]
KRT23 (101532827): keratin, type I cytoskeletal 23 [K07604]
KRT39 (101533066): keratin, type I cytoskeletal 39 [K07604]
KRT40 (101533303): keratin, type I cytoskeletal 40 [K07604]
KRT18 (101536664): keratin, type I cytoskeletal 18 [K07604]
101536721: keratin, type I cuticular Ha3-I [K07604]
KRT8 (101516100): keratin, type II cytoskeletal 8 [K07605]
KRT78 (101516345): keratin, type II cytoskeletal 78 [K07605]
KRT3 (101516578): keratin, type II cytoskeletal 3 isoform X1 [K07605]
101516825: keratin, type II cytoskeletal 73 isoform X1 [K07605]
KRT74 (101517231): keratin, type II cytoskeletal 74 [K07605]
101517471: keratin, type II cytoskeletal 71 [K07605]
101517718: keratin, type II cuticular Hb5 isoform X2 [K07605]
KRT80 (101517971): keratin, type II cytoskeletal 80 [K07605]
KRT79 (101523427): keratin, type II cytoskeletal 79 [K07605]
KRT4 (101523676): keratin, type II cytoskeletal 4 [K07605]
101523923: keratin, type II cytoskeletal 2 oral [K07605]
KRT77 (101524163): keratin, type II cytoskeletal 1b [K07605]
KRT1 (101524398): keratin, type II cytoskeletal 1 isoform X1 [K07605]
101524626: keratin, type II cytoskeletal 72 [K07605]
KRT5 (101524866): keratin, type II cytoskeletal 5 [K07605]
101525100: keratin, type II cytoskeletal 75 isoform X2 [K07605]
KRT82 (101525344): keratin, type II cuticular Hb2 [K07605]
KRT84 (101525589): keratin, type II cuticular Hb4 [K07605]
101525820: keratin, type II cuticular Hb5 [K07605]
101526064: keratin, type II cuticular Hb6 [K07605]
101526310: keratin, type II microfibrillar, component 7C [K07605]
KRT7 (101526554): keratin, type II cytoskeletal 7 [K07605]
VIM (101524063): vimentin [K07606]
DES (101534266): desmin [K07610]
KRAS (101534080): GTPase KRas isoform X1 [K07827]
NRAS (101524465): GTPase NRas [K07828]
RRAS (101522344): ras-related protein R-Ras [K07829]
RRAS2 (101521899): ras-related protein R-Ras2 [K07830]
101520719: Ras-related protein M-Ras [K07831]
MRAS (101532780): ras-related protein M-Ras [K07831]
RAC2 (101531979): ras-related C3 botulinum toxin substrate 2 isoform X1 [K07860]
RAC3 (101529472): ras-related C3 botulinum toxin substrate 3 [K07861]
LATS1 (101518390): serine/threonine-protein kinase LATS1 [K08791; EC 2.7.11.1]
LATS2 (101520145): serine/threonine-protein kinase LATS2 [K08791; EC 2.7.11.1]
101516511: casein kinase I-like [K08957; EC 2.7.11.1]
101516751: casein kinase I-like [K08957; EC 2.7.11.1]
CSNK1A1 (101518228): casein kinase I isoform X1 [K08957; EC 2.7.11.1]
101519529: casein kinase I-like [K08957; EC 2.7.11.1]
101519787: casein kinase I-like [K08957; EC 2.7.11.1]
101520021: casein kinase I-like [K08957; EC 2.7.11.1]
101522229: casein kinase I-like [K08957; EC 2.7.11.1]
101530428: casein kinase I-like [K08957; EC 2.7.11.1]
101530782: casein kinase I-like [K08957; EC 2.7.11.1]
101532141: LOW QUALITY PROTEIN: casein kinase I-like [K08957; EC 2.7.11.1]
101534687: casein kinase I-like [K08957; EC 2.7.11.1]
101535269: casein kinase I-like [K08957; EC 2.7.11.1]
TEAD3 (101520029): transcriptional enhancer factor [K09448]
TEAD2 (101524991): transcriptional enhancer factor [K09448]
TEAD1 (101525133): transcriptional enhancer factor [K09448]
TEAD4 (101528828): transcriptional enhancer factor [K09448]
JUP (101523333): junction plakoglobin [K10056]
MYO1F (101516379): unconventional myosin-If [K10356]
MYO1A (101520166): unconventional myosin-Ia [K10356]
MYO1H (101525126): unconventional myosin-Ih [K10356]
MYO1E (101527185): LOW QUALITY PROTEIN: unconventional myosin-Ie [K10356]
MYO1C (101527414): unconventional myosin-Ic isoform X1 [K10356]
MYO1B (101529160): unconventional myosin-Ib [K10356]
MYO1D (101530225): unconventional myosin-Id isoform X1 [K10356]
MYO1G (101534295): unconventional myosin-Ig [K10356]
MYO7A (101526986): unconventional myosin-VIIa isoform X2 [K10359]
FMN1 (101532741): formin 1 [K10367]
DSP (101528920): desmoplakin [K10381]
PKP1 (101528528): plakophilin 1 [K10387]
PKP2 (101536372): plakophilin 2 [K12642]
ERBIN (101533492): erbb2-interacting protein [K12796]
PPP1R1B (101526425): protein phosphatase 1 regulatory subunit 1B [K15494]
YWHAQ (101519504): 14-3-3 protein theta [K16197]
YWHAZ (101523417): 14-3-3 protein zeta/delta isoform X1 [K16197]
YWHAB (101526073): 14-3-3 protein beta/alpha [K16197]
YWHAG (101517568): 14-3-3 protein gamma [K16198]
YWHAH (101528335): 14-3-3 protein eta [K16198]
101531170: LOW QUALITY PROTEIN: 14-3-3 protein gamma-like [K16198]
101524324: protocadherin alpha-13 [K16493]
PCDHAC1 (101524563): protocadherin alpha-C1 [K16493]
101525192: protocadherin alpha-C2 [K16493]
101524802: protocadherin beta-2 [K16494]
PCDHB6 (101525037): protocadherin beta-3 [K16494]
PCDHGC5 (101525908): protocadherin gamma subfamily C [K16497]
PCDHGC3 (101529195): protocadherin gamma subfamily C [K16497]
PCDHGC4 (105941897): protocadherin gamma subfamily C [K16497]
PCDH9 (101526771): protocadherin delta 1 [K16498]
PCDH20 (101527267): protocadherin delta 1 [K16498]
PCDH1 (101527305): protocadherin delta 1 [K16498]
PCDH7 (101527869): protocadherin delta 1 [K16498]
PCDH11X (101536212): protocadherin delta 1 [K16498]
PCDH19 (101516598): protocadherin 12/17/18, delta 2 [K16499, K28837]
PCDH18 (101526331): protocadherin 12/17/18, delta 2 [K16499]
PCDH10 (101526736): protocadherin 12/17/18, delta 2 [K16499]
PCDH12 (101527806): protocadherin 12/17/18, delta 2 [K16499]
PCDH17 (101528754): protocadherin 12/17/18, delta 2 [K16499]
PCDH8 (101529247): protocadherin 12/17/18, delta 2 [K16499]
PCDH15 (101531652): protocadherin-15 [K16500]
FAT3 (101522123): protocadherin Fat 3 isoform X2 [K16506]
FAT1 (101527191): protocadherin Fat 1 [K16506]
FAT2 (101535041): protocadherin Fat 1/3 [K16506]
DCHS1 (101517661): protocadherin-16/23 [K16507]
DCHS2 (101526284): protocadherin-16/23 [K16507]
FAT4 (101529375): protocadherin Fat 4 [K16669]
AJUBA (101517980): LIM domain-containing protein ajuba [K16682]
WTIP (101528984): Wilms tumor protein 1-interacting protein [K16682]
LIMD1 (101532516): LIM domain-containing protein 1 [K16682]
NF2 (101530050): merlin [K16684]
WWC1 (101516750): protein KIBRA [K16685]
SAV1 (101526725): scaffold protein salvador [K16686]
YAP1 (101525508): transcriptional coactivator YAP1 [K16687]
WWTR1 (101522007): WW domain-containing transcription regulator protein 1 [K16820]
ACTR2 (101525978): actin-related protein 2 [K17260]
ROCK2 (101533973): rho-associated protein kinase 2 [K17388; EC 2.7.11.39]
ACTR3 (101528569): actin-related protein 3 isoform X1 [K18584]
ACTR3B (101534657): actin-related protein 3B [K18584]
SHOC2 (101527366): leucine-rich repeat protein SHOC2 [K19613]
ANKRD6 (101531566): ankyrin repeat domain-containing protein 6 [K21435]
USH1C (101518013): harmonin [K21877]
USH1G (101535868): Usher syndrome type-1G protein [K21878]
TMC8 (101519148): transmembrane channel-like protein [K21988]
TMC6 (101519385): transmembrane channel-like protein [K21988]
TMC2 (101519608): transmembrane channel-like protein [K21988]
TMC3 (101521656): transmembrane channel-like protein [K21988]
TMC5 (101522049): transmembrane channel-like protein [K21988]
TMC7 (101522799): transmembrane channel-like protein [K21988]
TMC1 (101530548): transmembrane channel-like protein [K21988]
TMC4 (101535886): transmembrane channel-like protein [K21988]
LIMA1 (101531404): LIM domain and actin-binding protein 1 [K23026]
EVL (101527051): Ena/VASP-like protein [K23487]
CTNND2 (101524084): catenin delta-2 isoform X2 [K23491]
CIB2 (101521283): calcium and integrin-binding family member 2 isoform X1 [K23837]
LHFPL2 (101519274): LHFPL tetraspan subfamily member protein [K23893]
LHFPL3 (101520033): LHFPL tetraspan subfamily member protein [K23893]
LHFPL5 (101520761): LHFPL tetraspan subfamily member protein [K23893]
LHFPL6 (101522680): LHFPL tetraspan subfamily member protein [K23893]
LHFPL4 (101526954): LHFPL tetraspan subfamily member protein [K23893]
LHFPL1 (101533348): LHFPL tetraspan subfamily member protein [K23893]
TMIE (101535913): transmembrane inner ear expressed protein [K23907]
118760601: plakophilin 3 [K28841]

This pathway is Cadherin signaling - Ochotona princeps (American pika).
KEGG pathway opi04519
